Protein pupylation in Actinophytocola oryzae

Class: Protein modification. Proteins placed by automatic annotation (unreviewed entries).

Other members. Genes: pafA (CLV71_113158, A0A4R7V639)
